Pathway: Steroid hormone biosynthesis - Tauraco erythrolophus (red-crested turaco)
KEGG pathway teo00140
Organism: Tauraco erythrolophus (red-crested turaco) (Eukaryotes > Animals > Birds > other Neoaves)
Derived from the reference map by orthology, which does not show that the pathway is active here.
Only part of this genome's gene assignments is listed here.
Class: Metabolism > Lipid metabolism

[C19/C18-Steroid hormone biosynthesis, pregnenolone => androstenedione => estrone (module M00110, complete in this genome)]
Step 1: Pregnenolone => 17alpha-Hydroxypregnenolone. Pregnenolone + [Reduced NADPH---hemoprotein reductase] + Oxygen <=> 17alpha-Hydroxypregnenolone + [Oxidized NADPH---hemoprotein reductase] + H2O (R03783, EC 1.14.14.19). Catalysed by steroid 17alpha-monooxygenase / 17alpha-hydroxyprogesterone deacetylase: CYP17A1 (104377577).
Step 2: 17alpha-Hydroxypregnenolone => Dehydroepiandrosterone. 17alpha-Hydroxypregnenolone + [Reduced NADPH---hemoprotein reductase] + Oxygen <=> Dehydroepiandrosterone + Acetate + [Oxidized NADPH---hemoprotein reductase] + H2O (R08517, EC 1.14.14.32). Catalysed by steroid 17alpha-monooxygenase / 17alpha-hydroxyprogesterone deacetylase: CYP17A1.
Step 3: Dehydroepiandrosterone => Androstenedione. Dehydroepiandrosterone + NAD+ <=> Androstenedione + NADH + H+ (R01837, EC 1.1.1.145, 5.3.3.1). Catalysed by 3beta-hydroxy-Delta5-steroid dehydrogenase / steroid Delta-isomerase: 104373662.
Step 4: Androstenedione => 19-Hydroxyandrost-4-ene-3,17-dione. Androstenedione + [Reduced NADPH---hemoprotein reductase] + Oxygen <=> 19-Hydroxyandrost-4-ene-3,17-dione + [Oxidized NADPH---hemoprotein reductase] + H2O (R01840, EC 1.14.14.14). Catalysed by aromatase: CYP19A1 (104380156).
Step 5: 19-Hydroxyandrost-4-ene-3,17-dione => 19-Oxoandrost-4-ene-3,17-dione. 19-Hydroxyandrost-4-ene-3,17-dione + [Reduced NADPH---hemoprotein reductase] + Oxygen <=> 19-Oxoandrost-4-ene-3,17-dione + [Oxidized NADPH---hemoprotein reductase] + 2 H2O (R04759, EC 1.14.14.14). Catalysed by aromatase: CYP19A1.
Step 6: 19-Oxoandrost-4-ene-3,17-dione => Estrone. 19-Oxoandrost-4-ene-3,17-dione + Oxygen + [Reduced NADPH---hemoprotein reductase] <=> Estrone + Formate + [Oxidized NADPH---hemoprotein reductase] + H2O (R02351, EC 1.14.14.14). Catalysed by aromatase: CYP19A1.

[C19-Steroid hormone biosynthesis, pregnenolone => testosterone => dihydrotestosterone (module M00976, complete in this genome)]
Step 1: Pregnenolone => 17alpha-Hydroxypregnenolone. Reaction R03783 (CYP17A1), as in step 1 of module M00110.
Step 2: 17alpha-Hydroxypregnenolone => Dehydroepiandrosterone. Reaction R08517 (CYP17A1), as in step 2 of module M00110.
Step 3: Dehydroepiandrosterone => Androstenedione. Reaction R01837 (104373662), as in step 3 of module M00110.
Step 4: Androstenedione <=> Testosterone. Testosterone + NAD+ <=> Androstenedione + NADH + H+ (R01836, EC 1.1.1.239). Catalysed by 17beta-estradiol 17-dehydrogenase / 3alpha(17beta)-hydroxysteroid dehydrogenase (NAD+): HSD17B2 (104372565). Alternatively: Testosterone + NADP+ <=> Androstenedione + NADPH + H+ (R01838, EC 1.1.1.64). Catalysed by testosterone 17beta-dehydrogenase (NADP+): HSD17B3 (104375482).
Step 5: Testosterone => Dihydrotestosterone. Dihydrotestosterone + NADP+ <=> Testosterone + NADPH + H+ (R02497, EC 1.3.1.22). Catalysed by 3-oxo-5-alpha-steroid 4-dehydrogenase 1: SRD5A1 (104384651); 3-oxo-5-alpha-steroid 4-dehydrogenase 2: SRD5A2 (104375569); 3-oxo-5-alpha-steroid 4-dehydrogenase 3 / polyprenol reductase: SRD5A3 (104370738).

[C19-Steroid hormone biosynthesis (androgen backdoor pathway), pregnenolone => androsterone => dihydrotestosterone (module M00977, partly present)]
Step 1: Pregnenolone => 17alpha-Hydroxypregnenolone. Reaction R03783 (CYP17A1), as in step 1 of module M00110.
Step 2: 17alpha-Hydroxypregnenolone <=> 17alpha-Hydroxyprogesterone. 17alpha-Hydroxypregnenolone + NAD+ <=> 17alpha-Hydroxyprogesterone + NADH + H+ (R03327, EC 1.1.1.145, 5.3.3.1). Catalysed by 3beta-hydroxy-Delta5-steroid dehydrogenase / steroid Delta-isomerase: 104373662.
Step 3: 17alpha-Hydroxyprogesterone => 5alpha-Pregnan-17alpha-ol-3,20-dione. 5alpha-Pregnan-17alpha-ol-3,20-dione + NADP+ <=> 17alpha-Hydroxyprogesterone + NADPH + H+ (R13215, EC 1.3.1.22). Catalysed by 3-oxo-5-alpha-steroid 4-dehydrogenase 1: SRD5A1.
Step 4: 5alpha-Pregnan-17alpha-ol-3,20-dione => 5alpha-Pregnane-3alpha,17alpha-diol-20-one. Reaction R13216 or R13217.
Step 5: 5alpha-Pregnane-3alpha,17alpha-diol-20-one => Androsterone. 5alpha-Pregnane-3alpha,17alpha-diol-20-one + [Reduced NADPH---hemoprotein reductase] + Oxygen <=> Androsterone + Acetate + [Oxidized NADPH---hemoprotein reductase] + H2O (R13218, EC 1.14.14.32). Catalysed by steroid 17alpha-monooxygenase / 17alpha-hydroxyprogesterone deacetylase: CYP17A1.
Step 6: Androsterone => Androstan-3alpha,17beta-diol. Androsterone + NADPH + H+ <=> Androstan-3alpha,17beta-diol + NADP+ (R13219, EC 1.1.1.64). Catalysed by testosterone 17beta-dehydrogenase (NADP+): HSD17B3.
Step 7: Androstan-3alpha,17beta-diol => Dihydrotestosterone. Reaction R04330 or R08963.

[C21-Steroid hormone biosynthesis, progesterone => cortisol/cortisone (module M00109, partly present)]
Step 1: Progesterone => 17alpha-Hydroxyprogesterone. Progesterone + [Reduced NADPH---hemoprotein reductase] + Oxygen <=> 17alpha-Hydroxyprogesterone + [Oxidized NADPH---hemoprotein reductase] + H2O (R02211, EC 1.14.14.19). Catalysed by steroid 17alpha-monooxygenase / 17alpha-hydroxyprogesterone deacetylase: CYP17A1.
Step 2: 17alpha-Hydroxyprogesterone => 11-Deoxycortisol. Reaction R03326.
Step 3: 11-Deoxycortisol => Cortisol. Reaction R02843.
Step 4: Cortisol => Cortisone. Cortisol + NADP+ <=> Cortisone + NADPH + H+ (R02836, EC 1.1.1.146). Catalysed by corticosteroid 11-beta-dehydrogenase isozyme 1: HSD11B1L (104369625), HSD11B1 (104372820), 104374221.

[Further reactions]
* Pregnenolone <=> Progesterone. Pregnenolone + NAD+ <=> Progesterone + NADH + H+ (R02216, EC 1.1.1.145, 5.3.3.1). Catalysed by 3beta-hydroxy-Delta5-steroid dehydrogenase / steroid Delta-isomerase: 104373662.
* 21-Hydroxypregnenolone => 11-Deoxycorticosterone. 21-Hydroxypregnenolone + NAD+ <=> 11-Deoxycorticosterone + NADH + H+ (R04163, EC 1.1.1.145, 5.3.3.1). Catalysed by 3beta-hydroxy-Delta5-steroid dehydrogenase / steroid Delta-isomerase: 104373662.
* 11-Deoxycorticosterone => 5alpha-Dihydrodeoxycorticosterone. 11-Deoxycorticosterone + NADPH + H+ <=> 5alpha-Dihydrodeoxycorticosterone + NADP+ (R08954, EC 1.3.1.22). Catalysed by 3-oxo-5-alpha-steroid 4-dehydrogenase 1: SRD5A1; 3-oxo-5-alpha-steroid 4-dehydrogenase 2: SRD5A2; 3-oxo-5-alpha-steroid 4-dehydrogenase 3 / polyprenol reductase: SRD5A3.
* Pregnenolone => 3beta-Hydroxypregn-5-en-20-one sulfate. Pregnenolone + Sulfate <=> 3beta-Hydroxypregn-5-en-20-one sulfate + H2O (R08942, EC 3.1.6.2). Catalysed by steryl-sulfatase: STS (104383492).
* Pregnenolone => 7alpha-Hydroxypregnenolone. Pregnenolone + NADPH + H+ + Oxygen <=> 7alpha-Hydroxypregnenolone + NADP+ + H2O (R08943, EC 1.14.14.29). Catalysed by 25/26-hydroxycholesterol 7alpha-hydroxylase: CYP7B1 (104376372).
* 17alpha,21-Dihydroxypregnenolone => 11-Deoxycortisol. 11-Deoxycortisol + H+ + NADH <=> 17alpha,21-Dihydroxypregnenolone + NAD+ (R04849, EC 1.1.1.145, 5.3.3.1). Catalysed by 3beta-hydroxy-Delta5-steroid dehydrogenase / steroid Delta-isomerase: 104373662.
* 11beta,17alpha,21-Trihydroxypregnenolone => Cortisol. Cortisol + H+ + NADH <=> 11beta,17alpha,21-Trihydroxypregnenolone + NAD+ (R02840, EC 1.1.1.145, 5.3.3.1). Catalysed by 3beta-hydroxy-Delta5-steroid dehydrogenase / steroid Delta-isomerase: 104373662.
* Cortisol => Dihydrocortisol. Dihydrocortisol + NADP+ <=> Cortisol + NADPH + H+ (R02841, EC 1.3.1.3). Catalysed by 3-oxo-5-beta-steroid 4-dehydrogenase: AKR1D1 (104373439).
* 11beta-Hydroxyandrost-4-ene-3,17-dione => Adrenosterone. 11beta-Hydroxyandrost-4-ene-3,17-dione + NADP+ <=> Adrenosterone + NADPH + H+ (R04758, EC 1.1.1.146). Catalysed by corticosteroid 11-beta-dehydrogenase isozyme 1: HSD11B1L, HSD11B1, 104374221.
* 11beta-Hydroxyandrost-4-ene-3,17-dione => 11beta,17beta-Dihydroxy-4-androsten-3-one. 11beta,17beta-Dihydroxy-4-androsten-3-one + NAD+ <=> 11beta-Hydroxyandrost-4-ene-3,17-dione + NADH + H+ (R08945, EC 1.1.1.62). Catalysed by 17beta-estradiol 17-dehydrogenase / very-long-chain 3-oxoacyl-CoA reductase: HSD17B12 (104373011); 17beta-estradiol 17-dehydrogenase / 3alpha(17beta)-hydroxysteroid dehydrogenase (NAD+): HSD17B2; 17beta-estradiol 17-dehydrogenase / 3beta-hydroxysteroid 3-dehydrogenase: HSD17B7 (104370260).
* 11beta-Hydroxyandrost-4-ene-3,17-dione => 11beta,17beta-Dihydroxy-4-androsten-3-one. 11beta,17beta-Dihydroxy-4-androsten-3-one + NADP+ <=> 11beta-Hydroxyandrost-4-ene-3,17-dione + NADPH + H+ (R08980, EC 1.1.1.62). Catalysed by 17beta-estradiol 17-dehydrogenase / very-long-chain 3-oxoacyl-CoA reductase: HSD17B12; 17beta-estradiol 17-dehydrogenase / 3alpha(17beta)-hydroxysteroid dehydrogenase (NAD+): HSD17B2; 17beta-estradiol 17-dehydrogenase / 3beta-hydroxysteroid 3-dehydrogenase: HSD17B7.
* 21-Deoxycortisol => 11beta-Hydroxyandrost-4-ene-3,17-dione. 21-Deoxycortisol + [Reduced NADPH---hemoprotein reductase] + Oxygen <=> 11beta-Hydroxyandrost-4-ene-3,17-dione + Acetate + [Oxidized NADPH---hemoprotein reductase] + H2O (R13460, EC 1.14.14.32). Catalysed by steroid 17alpha-monooxygenase / 17alpha-hydroxyprogesterone deacetylase: CYP17A1.
* 17alpha-Hydroxyprogesterone => Androstenedione. 17alpha-Hydroxyprogesterone + [Reduced NADPH---hemoprotein reductase] + Oxygen <=> Androstenedione + Acetate + [Oxidized NADPH---hemoprotein reductase] + H2O (R08518, EC 1.14.14.32). Catalysed by steroid 17alpha-monooxygenase / 17alpha-hydroxyprogesterone deacetylase: CYP17A1.
* Androstenedione => 5beta-Androstane-3,17-dione. 5beta-Androstane-3,17-dione + NADP+ <=> H+ + NADPH + Androstenedione (R01835, EC 1.3.1.3). Catalysed by 3-oxo-5-beta-steroid 4-dehydrogenase: AKR1D1.
* Etiocholanolone => Etiocholan-3alpha-ol-17-one 3-glucuronide. Etiocholanolone + UDP-glucuronate <=> Etiocholan-3alpha-ol-17-one 3-glucuronide + UDP (R04352, EC 2.4.1.17). Catalysed by glucuronosyltransferase: 104371595, 104371611, 104371619, 104375652, 104376654.
* Androstenedione => 5alpha-Androstane-3,17-dione. 5alpha-Androstane-3,17-dione + NADP+ <=> Androstenedione + NADPH + H+ (R10242, EC 1.3.1.22). Catalysed by 3-oxo-5-alpha-steroid 4-dehydrogenase 1: SRD5A1; 3-oxo-5-alpha-steroid 4-dehydrogenase 2: SRD5A2; 3-oxo-5-alpha-steroid 4-dehydrogenase 3 / polyprenol reductase: SRD5A3.
* Androsterone => Androsterone glucuronide. Androsterone + UDP-glucuronate <=> Androsterone glucuronide + UDP (R02478, EC 2.4.1.17). Catalysed by glucuronosyltransferase: 104371595, 104371611, 104371619, 104375652, 104376654.
* 5alpha-Androstane-3,17-dione => Dihydrotestosterone. 5alpha-Androstane-3,17-dione + NADPH + H+ <=> Dihydrotestosterone + NADP+ (R13220, EC 1.1.1.64). Catalysed by testosterone 17beta-dehydrogenase (NADP+): HSD17B3.
* Cholesterol => Cholesterol sulfate. Cholesterol + Sulfate <=> Cholesterol sulfate + H2O (R08941, EC 3.1.6.2). Catalysed by steryl-sulfatase: STS.
* 20alpha-Hydroxycholesterol => 17alpha,20alpha-Dihydroxycholesterol. 20alpha-Hydroxycholesterol + [Reduced NADPH---hemoprotein reductase] + Oxygen <=> 17alpha,20alpha-Dihydroxycholesterol + [Oxidized NADPH---hemoprotein reductase] + H2O (R04853, EC 1.14.14.19). Catalysed by steroid 17alpha-monooxygenase / 17alpha-hydroxyprogesterone deacetylase: CYP17A1.
* Progesterone => 5alpha-Pregnane-3,20-dione. 5alpha-Pregnane-3,20-dione + NADP+ <=> Progesterone + NADPH + H+ (R02208, EC 1.3.1.22). Catalysed by 3-oxo-5-alpha-steroid 4-dehydrogenase 1: SRD5A1; 3-oxo-5-alpha-steroid 4-dehydrogenase 2: SRD5A2; 3-oxo-5-alpha-steroid 4-dehydrogenase 3 / polyprenol reductase: SRD5A3.
* Allopregnanolone => 5alpha-Pregnane-3alpha,17alpha-diol-20-one. Allopregnanolone + [Reduced NADPH---hemoprotein reductase] + Oxygen <=> 5alpha-Pregnane-3alpha,17alpha-diol-20-one + [Oxidized NADPH---hemoprotein reductase] + H2O (R13213, EC 1.14.14.19). Catalysed by steroid 17alpha-monooxygenase / 17alpha-hydroxyprogesterone deacetylase: CYP17A1.
* 5alpha-Pregnane-3,20-dione => 5alpha-Pregnan-17alpha-ol-3,20-dione. 5alpha-Pregnane-3,20-dione + [Reduced NADPH---hemoprotein reductase] + Oxygen <=> 5alpha-Pregnan-17alpha-ol-3,20-dione + [Oxidized NADPH---hemoprotein reductase] + H2O (R13212, EC 1.14.14.19). Catalysed by steroid 17alpha-monooxygenase / 17alpha-hydroxyprogesterone deacetylase: CYP17A1.
* Progesterone <=> 5beta-Pregnane-3,20-dione. 5beta-Pregnane-3,20-dione + Acceptor <=> Progesterone + Reduced acceptor (R02215, EC 1.3.99.6). Catalysed by 3-oxo-5-beta-steroid 4-dehydrogenase: AKR1D1.
* Corticosterone => 11-Dehydrocorticosterone. Corticosterone + NADP+ <=> 11-Dehydrocorticosterone + NADPH + H+ (R03848, EC 1.1.1.146). Catalysed by corticosteroid 11-beta-dehydrogenase isozyme 1: HSD11B1L, HSD11B1, 104374221.
* 11beta-Hydroxyprogesterone => 21-Deoxycortisol. 21-Deoxycortisol + [Oxidized NADPH---hemoprotein reductase] + H2O <=> 11beta-Hydroxyprogesterone + [Reduced NADPH---hemoprotein reductase] + Oxygen (R04852, EC 1.14.14.19). Catalysed by steroid 17alpha-monooxygenase / 17alpha-hydroxyprogesterone deacetylase: CYP17A1.
* Progesterone => 5beta-Pregnane-3,20-dione. Progesterone + NADPH + H+ <=> 5beta-Pregnane-3,20-dione + NADP+ (R02219, EC 1.3.1.3). Catalysed by 3-oxo-5-beta-steroid 4-dehydrogenase: AKR1D1.
* Dehydroepiandrosterone sulfate => Dehydroepiandrosterone. Dehydroepiandrosterone sulfate + H2O <=> Dehydroepiandrosterone + Sulfate (R03404, EC 3.1.6.2). Catalysed by steryl-sulfatase: STS.
* Androstenediol => Testosterone. Testosterone + H+ + NADH <=> Androstenediol + NAD+ (R02499, EC 1.1.1.145, 5.3.3.1). Catalysed by 3beta-hydroxy-Delta5-steroid dehydrogenase / steroid Delta-isomerase: 104373662.
* Testosterone => 5beta-Dihydrotestosterone. 5beta-Dihydrotestosterone + NADP+ <=> Testosterone + NADPH + H+ (R02498, EC 1.3.1.3). Catalysed by 3-oxo-5-beta-steroid 4-dehydrogenase: AKR1D1.
* Testosterone => 19-Hydroxytestosterone. Testosterone + [Reduced NADPH---hemoprotein reductase] + Oxygen <=> 19-Hydroxytestosterone + [Oxidized NADPH---hemoprotein reductase] + H2O (R02501, EC 1.14.14.14). Catalysed by aromatase: CYP19A1.
* 19-Hydroxytestosterone => 19-Oxotestosterone. 19-Hydroxytestosterone + [Reduced NADPH---hemoprotein reductase] + Oxygen <=> 19-Oxotestosterone + [Oxidized NADPH---hemoprotein reductase] + 2 H2O (R04761, EC 1.14.14.14). Catalysed by aromatase: CYP19A1.
* 19-Oxotestosterone => Estradiol-17beta. 19-Oxotestosterone + Oxygen + [Reduced NADPH---hemoprotein reductase] <=> Estradiol-17beta + Formate + [Oxidized NADPH---hemoprotein reductase] + H2O (R03087, EC 1.14.14.14). Catalysed by aromatase: CYP19A1.
* Estradiol-17beta <=> Estrone. Estradiol-17beta + NAD+ <=> Estrone + NADH + H+ (R02352, EC 1.1.1.62). Catalysed by 17beta-estradiol 17-dehydrogenase / very-long-chain 3-oxoacyl-CoA reductase: HSD17B12; 17beta-estradiol 17-dehydrogenase / 3alpha(17beta)-hydroxysteroid dehydrogenase (NAD+): HSD17B2; 17beta-estradiol 17-dehydrogenase / 3beta-hydroxysteroid 3-dehydrogenase: HSD17B7.
* 2-Hydroxyestrone => 2-Methoxyestrone. 2-Hydroxyestrone + S-Adenosyl-L-methionine <=> 2-Methoxyestrone + S-Adenosyl-L-homocysteine (R04762, EC 2.1.1.6). Catalysed by catechol O-methyltransferase: COMT (104372967).
* 2-Methoxyestrone => 2-Methoxyestrone 3-glucuronide. 2-Methoxyestrone + UDP-glucuronate <=> 2-Methoxyestrone 3-glucuronide + UDP (R04353, EC 2.4.1.17). Catalysed by glucuronosyltransferase: 104371595, 104371611, 104371619, 104375652, 104376654.
* Estrone => 16alpha-Hydroxyestrone. Estrone + H+ + Oxygen + NADPH <=> 16alpha-Hydroxyestrone + NADP+ + H2O (R02356, EC 1.14.14.1). Catalysed by cytochrome P450 family 3 subfamily A: 104382772.
* Estrone => Estrone glucuronide. Estrone + UDP-glucuronate <=> Estrone glucuronide + UDP (R02358, EC 2.4.1.17). Catalysed by glucuronosyltransferase: 104371595, 104371611, 104371619, 104375652, 104376654.
* Estradiol-17beta <=> Estrone. Estradiol-17beta + NADP+ <=> Estrone + NADPH + H+ (R02353, EC 1.1.1.62). Catalysed by 17beta-estradiol 17-dehydrogenase / very-long-chain 3-oxoacyl-CoA reductase: HSD17B12; 17beta-estradiol 17-dehydrogenase / 3alpha(17beta)-hydroxysteroid dehydrogenase (NAD+): HSD17B2; 17beta-estradiol 17-dehydrogenase / 3beta-hydroxysteroid 3-dehydrogenase: HSD17B7.
* 2-Hydroxyestradiol => 2-Methoxy-17beta-estradiol. 2-Hydroxyestradiol + S-Adenosyl-L-methionine <=> 2-Methoxy-17beta-estradiol + S-Adenosyl-L-homocysteine (R04764, EC 2.1.1.6). Catalysed by catechol O-methyltransferase: COMT.
* 2-Methoxy-17beta-estradiol => 2-Methoxy-estradiol-17beta 3-glucuronide. 2-Methoxy-17beta-estradiol + UDP-glucuronate <=> 2-Methoxy-estradiol-17beta 3-glucuronide + UDP (R04354, EC 2.4.1.17). Catalysed by glucuronosyltransferase: 104371595, 104371611, 104371619, 104375652, 104376654.
* Estriol <=> 16alpha-Hydroxyestrone. Estriol + NAD+ <=> 16alpha-Hydroxyestrone + NADH + H+ (R04681, EC 1.1.1.62). Catalysed by 17beta-estradiol 17-dehydrogenase / very-long-chain 3-oxoacyl-CoA reductase: HSD17B12; 17beta-estradiol 17-dehydrogenase / 3alpha(17beta)-hydroxysteroid dehydrogenase (NAD+): HSD17B2; 17beta-estradiol 17-dehydrogenase / 3beta-hydroxysteroid 3-dehydrogenase: HSD17B7.
* Estriol <=> 16alpha-Hydroxyestrone. Estriol + NADP+ <=> 16alpha-Hydroxyestrone + NADPH + H+ (R04682, EC 1.1.1.62). Catalysed by 17beta-estradiol 17-dehydrogenase / very-long-chain 3-oxoacyl-CoA reductase: HSD17B12; 17beta-estradiol 17-dehydrogenase / 3alpha(17beta)-hydroxysteroid dehydrogenase (NAD+): HSD17B2; 17beta-estradiol 17-dehydrogenase / 3beta-hydroxysteroid 3-dehydrogenase: HSD17B7.
* Estriol => 16-Glucuronide-estriol. UDP-glucuronate + Estriol <=> UDP + 16-Glucuronide-estriol (R04683, EC 2.4.1.17). Catalysed by glucuronosyltransferase: 104371595, 104371611, 104371619, 104375652, 104376654.
* Estradiol-17beta => Estradiol-17beta 3-glucuronide. Estradiol-17beta + UDP-glucuronate <=> Estradiol-17beta 3-glucuronide + UDP (R03091, EC 2.4.1.17). Catalysed by glucuronosyltransferase: 104371595, 104371611, 104371619, 104375652, 104376654.
* Testosterone => Testosterone glucuronide. Testosterone + UDP-glucuronate <=> Testosterone glucuronide + UDP (R02502, EC 2.4.1.17). Catalysed by glucuronosyltransferase: 104371595, 104371611, 104371619, 104375652, 104376654.
* Dehydroepiandrosterone <=> 16alpha-Hydroxydehydroepiandrosterone. Dehydroepiandrosterone + H+ + Oxygen + NADPH <=> 16alpha-Hydroxydehydroepiandrosterone + NADP+ + H2O (R03408, EC 1.14.14.1). Catalysed by cytochrome P450 family 2 subfamily C: 104374656; cytochrome P450 family 2 subfamily D: CYP2D6 (104370504); cytochrome P450 family 3 subfamily A: 104382772.
* 16alpha-Hydroxydehydroepiandrosterone => 16alpha-Hydroxyandrost-4-ene-3,17-dione. 16alpha-Hydroxyandrost-4-ene-3,17-dione + H+ + NADH <=> 16alpha-Hydroxydehydroepiandrosterone + NAD+ (R04678, EC 1.1.1.145, 5.3.3.1). Catalysed by 3beta-hydroxy-Delta5-steroid dehydrogenase / steroid Delta-isomerase: 104373662.
* Dehydroepiandrosterone => 7alpha-Hydroxydehydroepiandrosterone. Dehydroepiandrosterone + Oxygen + [Reduced NADPH---hemoprotein reductase] <=> 7alpha-Hydroxydehydroepiandrosterone + [Oxidized NADPH---hemoprotein reductase] + H2O (R08961, EC 1.14.14.23). Catalysed by cholesterol 7alpha-monooxygenase: CYP7A1 (104379460).
* Aldosterone => 11beta,21-Dihydroxy-3,20-oxo-5beta-pregnan-18-al. 11beta,21-Dihydroxy-3,20-oxo-5beta-pregnan-18-al + NADP+ <=> Aldosterone + NADPH + H+ (R03713, EC 1.3.1.3). Catalysed by 3-oxo-5-beta-steroid 4-dehydrogenase: AKR1D1.
* Cortisone => 17alpha,21-Dihydroxy-5beta-pregnane-3,11,20-trione. 17alpha,21-Dihydroxy-5beta-pregnane-3,11,20-trione + NADP+ <=> Cortisone + NADPH + H+ (R02893, EC 1.3.1.3). Catalysed by 3-oxo-5-beta-steroid 4-dehydrogenase: AKR1D1.
* Tetrahydrocorticosterone => 3alpha,21-Dihydroxy-5beta-pregnane-11,20-dione. Tetrahydrocorticosterone + NADP+ <=> 3alpha,21-Dihydroxy-5beta-pregnane-11,20-dione + NADPH + H+ (R04840, EC 1.1.1.146). Catalysed by corticosteroid 11-beta-dehydrogenase isozyme 1: HSD11B1L, HSD11B1, 104374221.

[Other genes on the map]
* DHRS11 (104383420): dehydrogenase/reductase SDR family member 11 [K22970; EC 1.1.1.62, 1.1.1.270]

[Modules complete in this genome]
* C19/C18-Steroid hormone biosynthesis, pregnenolone => androstenedione => estrone (M00110)
* C19-Steroid hormone biosynthesis, pregnenolone => testosterone => dihydrotestosterone (M00976)
